Lipopolysaccharide biosynthesis - Panicum hallii (Hall's panicgrass)
KEGG pathway phai00540
Organism: Panicum hallii (Hall's panicgrass) (Eukaryotes > Plants > Monocots > Grass family)
Genes are placed on KEGG's reference pathway by orthology. The organism may not use every step.
Class: Metabolism > Glycan biosynthesis and metabolism

[KDO2-lipid A biosynthesis, Raetz pathway, LpxL-LpxM type (module M00060, partly present)]
1. UDP-N-acetyl-alpha-D-glucosamine => UDP-3-O-(3-hydroxytetradecanoyl)-N-acetylglucosamine. (3R)-3-Hydroxytetradecanoyl-[acyl-carrier protein] + UDP-N-acetyl-alpha-D-glucosamine <=> Acyl-carrier protein + UDP-3-O-(3-hydroxytetradecanoyl)-N-acetylglucosamine (R04567, EC 2.3.1.129). Catalysed by UDP-N-acetylglucosamine acyltransferase: 112892916.
2. UDP-3-O-(3-hydroxytetradecanoyl)-N-acetylglucosamine => UDP-3-O-(3-hydroxytetradecanoyl)-D-glucosamine. UDP-3-O-(3-hydroxytetradecanoyl)-N-acetylglucosamine + H2O <=> UDP-3-O-(3-hydroxytetradecanoyl)-D-glucosamine + Acetate (R04587, EC 3.5.1.108). Catalysed by UDP-3-O-[3-hydroxymyristoyl] N-acetylglucosamine deacetylase: 112874804.
3. UDP-3-O-(3-hydroxytetradecanoyl)-D-glucosamine => UDP-2,3-bis(3-hydroxytetradecanoyl)glucosamine. UDP-3-O-(3-hydroxytetradecanoyl)-D-glucosamine + (3R)-3-Hydroxytetradecanoyl-[acyl-carrier protein] <=> UDP-2,3-bis(3-hydroxytetradecanoyl)glucosamine + Acyl-carrier protein (R04550, EC 2.3.1.191). Catalysed by UDP-3-O-[3-hydroxymyristoyl] glucosamine N-acyltransferase: 112881496.
4. UDP-2,3-bis(3-hydroxytetradecanoyl)glucosamine => Lipid X. Reaction R04549. No gene is listed for this step.
5. UDP-2,3-bis(3-hydroxytetradecanoyl)glucosamine + Lipid X => Lipid A disaccharide. UDP-2,3-bis(3-hydroxytetradecanoyl)glucosamine + Lipid X <=> UDP + Lipid A disaccharide (R04606, EC 2.4.1.182). Catalysed by lipid-A-disaccharide synthase: 112891602.
6. Lipid A disaccharide => 2,3,2'3'-Tetrakis(3-hydroxytetradecanoyl)-D-glucosaminyl-1,6-beta-D-glucosamine 1,4'-bisphosphate. ATP + Lipid A disaccharide <=> ADP + 2,3,2'3'-Tetrakis(3-hydroxytetradecanoyl)-D-glucosaminyl-1,6-beta-D-glucosamine 1,4'-bisphosphate (R04657, EC 2.7.1.130). Catalysed by tetraacyldisaccharide 4'-kinase: 112885911.
7. 2,3,2'3'-Tetrakis(3-hydroxytetradecanoyl)-D-glucosaminyl-1,6-beta-D-glucosamine 1,4'-bisphosphate => 3-Deoxy-D-manno-octulosonyl-lipid IV(A). 2,3,2'3'-Tetrakis(3-hydroxytetradecanoyl)-D-glucosaminyl-1,6-beta-D-glucosamine 1,4'-bisphosphate + CMP-3-deoxy-D-manno-octulosonate <=> 3-Deoxy-D-manno-octulosonyl-lipid IV(A) + CMP (R04658, EC 2.4.99.12). Catalysed by 3-deoxy-D-manno-octulosonic-acid transferase: 112893332.
8. 3-Deoxy-D-manno-octulosonyl-lipid IV(A) => KDO2-lipid IVA. 3-Deoxy-D-manno-octulosonyl-lipid IV(A) + CMP-3-deoxy-D-manno-octulosonate <=> KDO2-lipid IVA + CMP (R05074, EC 2.4.99.13). Catalysed by 3-deoxy-D-manno-octulosonic-acid transferase: 112893332.
9. KDO2-lipid IVA => Lauroyl-KDO2-lipid IV(A). Reaction R05146. No gene is listed for this step.
10. Lauroyl-KDO2-lipid IV(A) => KDO2-lipid A. Reaction R05075. No gene is listed for this step.

[Further reactions]
3-Deoxy-D-manno-octulosonyl-lipid IV(A) + CMP-3-deoxy-D-manno-octulosonate <=> Di[3-deoxy-D-manno-octulosonyl]-lipid IV(A) + CMP (R06285, EC 2.4.99.13). Catalysed by 3-deoxy-D-manno-octulosonic-acid transferase: 112893332.
